MapMan bin: Phytohormone action > gibberellin > transport > multi-functional transporter (NPF3.1)
Species: Zea mays
Database: MapMan bin assignment (MapMan store resource 537)
Identifier: 11.6.4.1
Parent bin: Phytohormone action > gibberellin > transport

Genes assigned to this bin (1):
- LOC100191990 (Protein NRT1/ PTR FAMILY 3.1)
